UMP biosynthesis via salvage pathway in Massiliimalia timonensis

Class: Pyrimidine metabolism. Proteins placed by automatic annotation (unreviewed entries).

Sub-pathway: UMP from uracil
Step 1 of 1: uracil phosphoribosyltransferase (EC 2.4.2.9). Genes: upp (H8702_12095, A0A8J6U0T8)
  UMP + diphosphate = 5-phospho-alpha-D-ribose 1-diphosphate + uracil [RHEA:13017]
